MapMan bin: Protein homeostasis > ubiquitin-proteasome system > ubiquitin-fold protein conjugation > RUB/NEDD8 conjugation (neddylation)
Species: Allium sativum
Database: MapMan bin assignment (PLAZA 5.0)
Identifier: 19.2.2.3
Parent bin: Protein homeostasis > ubiquitin-proteasome system > ubiquitin-fold protein conjugation
Child terms with annotated genes: Protein homeostasis > ubiquitin-proteasome system > ubiquitin-fold protein conjugation > RUB/NEDD8 conjugation (neddylation) > RUB activating E1 heterodimer (2); Protein homeostasis > ubiquitin-proteasome system > ubiquitin-fold protein conjugation > RUB/NEDD8 conjugation (neddylation) > RUB conjugation E2 protein (RCE1) (2); Protein homeostasis > ubiquitin-proteasome system > ubiquitin-fold protein conjugation > RUB/NEDD8 conjugation (neddylation) > RUB ligase E3 activities (5)

Protein homeostasis > ubiquitin-proteasome system > ubiquitin-fold protein conjugation > RUB/NEDD8 conjugation (neddylation) > RUB activating E1 heterodimer (2):
Asa6G05397, Asa2G00503

Protein homeostasis > ubiquitin-proteasome system > ubiquitin-fold protein conjugation > RUB/NEDD8 conjugation (neddylation) > RUB conjugation E2 protein (RCE1) (2):
- Asa7G07103
- Asa6G01524

Protein homeostasis > ubiquitin-proteasome system > ubiquitin-fold protein conjugation > RUB/NEDD8 conjugation (neddylation) > RUB ligase E3 activities (5):
Asa2G05874 Asa4G02988 Asa5G03370 Asa5G04964 Asa8G03875
